Pathway: Cyanoamino acid metabolism - Xenorhabdus poinarii
KEGG pathway xpo00460
Organism: Xenorhabdus poinarii (Prokaryotes > Bacteria > Enterobacteria > Xenorhabdus)
Genes are placed on KEGG's reference pathway by orthology. The organism may not use every step.
Class: Metabolism > Metabolism of other amino acids

Reactions:
- L-Aspartate => L-Asparagine. ATP + L-Aspartate + Ammonia <=> AMP + Diphosphate + L-Asparagine (R00483, EC 6.3.1.1). Catalysed by aspartate--ammonia ligase: asnA (XPG1_0027).
- L-Asparagine => L-Aspartate. L-Asparagine + H2O <=> L-Aspartate + Ammonia (R00485, EC 3.5.1.1). Catalysed by L-asparaginase: ansA (XPG1_1632), ansB (XPG1_2206).
- 3-Cyano-L-alanine => gamma-Glutamyl-beta-cyanoalanine. 3-Cyano-L-alanine + L-Glutamate <=> gamma-Glutamyl-beta-cyanoalanine + H2O (R03970, EC 2.3.2.2). Catalysed by gamma-glutamyltranspeptidase / glutathione hydrolase: ggt (XPG1_0422).
- 3-Aminopropiononitrile => gamma-Glutamyl-beta-aminopropiononitrile. 3-Aminopropiononitrile + L-Glutamate <=> gamma-Glutamyl-beta-aminopropiononitrile + H2O (R03971, EC 2.3.2.2). Catalysed by gamma-glutamyltranspeptidase / glutathione hydrolase: ggt.
- Glycine <=> L-Serine. 5,10-Methylenetetrahydrofolate + Glycine + H2O <=> Tetrahydrofolate + L-Serine (R00945, EC 2.1.2.1). Catalysed by glycine hydroxymethyltransferase: glyA (XPG1_1067).
